AGORA2 Vallitalea guaymasensis L81: Lipopolysaccharide biosynthesis
Organism: Vallitalea guaymasensis L81
3 reactions and 3 genes.

1. Glucosyltransferase IV, reversible (GLCTR4r), EC 2.4.1.-
   hydrogenphosphate + Sucrose ⇌ D-Fructose + D-Glucose 1-phosphate  (cytosol)
   Genes: VguL81_RS08065

2. heptosyltransferase IV (LPS core synthesis) (HEPT4), EC 2.4.1.56
   ADP-L-glycero-D-manno-heptose + glucosyl-glucosyl-galactosyl-glucosyl-inner core oligosaccharide lipid A → ADP + core oligosaccharide lipid A + proton  (cytosol)
   Genes: VguL81_RS18450

3. dTDP-4-dehydrorhamnose reductase, reversible (TDPDRRr), EC 1.1.1.133
   dTDP-4-dehydro-6-deoxy-L-mannose(2-) + proton + Nicotinamide adenine dinucleotide phosphate - reduced ⇌ dTDP-L-rhamnose + Nicotinamide adenine dinucleotide phosphate  (cytosol)
   Genes: VguL81_RS15360